Organism: Bacillus subtilis 168
Source: BsubCyc 2.6
This pathway was predicted computationally in this organism.

Reactions in order:
1. 2-oxoglutarate + a [2-oxoglutarate dehydrogenase E2 protein] N6-lipoyl-L-lysine + H+ => a [2-oxoglutarate dehydrogenase E2 protein] N6-S-succinyldihydrolipoyl-L-lysine + CO2 (EC 1.2.4.2)
   enzyme: 2-oxoglutarate dehydrogenase (E1 subunit), encoded by odhA (BSU19370)
   follows step 3
2. coenzyme A + a [2-oxoglutarate dehydrogenase E2 protein] N6-S-succinyldihydrolipoyl-L-lysine => succinyl-CoA + a [2-oxoglutarate dehydrogenase E2 protein] N6-dihydrolipoyl-L-lysine (EC 2.3.1.61)
   enzyme: 2-oxoglutarate dehydrogenase complex (dihydrolipoamide transsuccinylase, E2 subunit), encoded by odhB (BSU19360)
3. a [2-oxoglutarate dehydrogenase E2 protein] N6-dihydrolipoyl-L-lysine + NAD+ => a [2-oxoglutarate dehydrogenase E2 protein] N6-lipoyl-L-lysine + NADH + H+ (EC 1.8.1.4)
   enzyme: dihydrolipoamide dehydrogenase E3 subunit of both pyruvate dehydrogenase and 2-oxoglutarate dehydrogenase complexes, encoded by pdhD (BSU14610)
   enzyme: acetoin dehydrogenase E3 component (dihydrolipoamide dehydrogenase), encoded by acoL (BSU08090)
   enzyme: branched-chain alpha-keto acid dehydrogenase E3 subunit (dihydrolipoamide dehydrogenase), encoded by lpdV (BSU24060)

Genes (5): odhA, odhB, pdhD, acoL, lpdV

This is the pathway 2-oxoglutarate decarboxylation to succinyl-CoA

Identifier: PWY-5084
Synonyms: 2-oxoglutarate dehydrogenase complex; 2-ketoglutarate dehydrogenase complex
Pathway class: Amino Acid Degradation; Respiration
Key reactions: 2OXOGLUTDECARB-RXN
Evidence: computational
